Cell cycle organisation > mitosis and meiosis > meiotic recombination > meiotic initiation > regulatory protein (DYAD/SWI1)
Spirodela polyrhiza, MapMan bin assignment (PLAZA 5.0)

Identifier: 13.3.5.1.2
Parent bin: Cell cycle organisation > mitosis and meiosis > meiotic recombination > meiotic initiation

Genes assigned to this bin (1):
- Spipo0G0186900
